1-deoxy-D-xylulose 5-phosphate biosynthesis in Flavobacterium restrictum

Class: Metabolic intermediate biosynthesis. Proteins placed by automatic annotation (unreviewed entries).

Sub-pathway: 1-deoxy-D-xylulose 5-phosphate from D-glyceraldehyde 3-phosphate and pyruvate
Step 1 of 1: 1-deoxy-D-xylulose-5-phosphate synthase (EC 2.2.1.7). Genes: dxs (FNW21_03400, A0A553EB91)
  D-glyceraldehyde 3-phosphate + pyruvate + H(+) = 1-deoxy-D-xylulose 5-phosphate + CO2 [RHEA:12605]
